# Mannose type O-glycan biosynthesis - Bradyrhizobium septentrionale
KEGG pathway bsep00515
Organism: Bradyrhizobium septentrionale (Prokaryotes > Bacteria > Alphaproteobacteria > Bradyrhizobium)
Genes are placed on KEGG's reference pathway by orthology. The organism may not use every step.
Class: Metabolism > Glycan biosynthesis and metabolism

Biosynthesis of mammalian O-mannosyl glycans is initiated by the transfer of mannose from mannose-P-Dol to serine or threonine residue, followed by extensions with N-acetylglucosamine (GlcNAc) and galactose (Gal) to generate core M1, M2 and M3 glycans. Core M1 and M2 glycans can then be further attached by fucose residues, sialic acid terminals and sulfatded glucuroinc acid terminals. Core M3 glycan is involved in the synthesis of alpha-dystroglycan, a heavily glycosylated protein found in muscle and brain tissues. Core M3 glycan contains a tandem repeat of ribitol 5-phosphate (Rbo5P) and -alpha3-GlcA-beta3-Xyl- repeating structures. Defects of genes encoding core glycans and modified core M3 glycans are associated with various congenital diseases, such as muscular dystrophies caused by reduced O-mannosylation of alpha-dystroglycan in skeletal muscles.

Reactions
  Dolichyl phosphate D-mannose + [Protein]-L-serine => (Man)1 (Ser/Thr)1. Dolichyl phosphate D-mannose + [Protein]-L-serine <=> Dolichyl phosphate + G13027 (R07620, EC 2.4.1.109). Catalysed by dolichyl-phosphate-mannose-protein mannosyltransferase: HAP48_0007125.
